Tetrahydrofolate biosynthesis in Mucilaginibacter hurinus

Class: Cofactor biosynthesis. Proteins placed by automatic annotation (unreviewed entries).

Sub-pathway: 2-amino-4-hydroxy-6-hydroxymethyl-7,8-dihydropteridine diphosphate from 7,8-dihydroneopterin triphosphate
Step 3 of 4: dihydroneopterin aldolase (EC 4.1.2.25). Genes: folB (DJ568_08580, A0A367GRA4)
  7,8-dihydroneopterin = 6-hydroxymethyl-7,8-dihydropterin + glycolaldehyde [RHEA:10540]

Sub-pathway: 5,6,7,8-tetrahydrofolate from 7,8-dihydrofolate
Step 1 of 1: dihydrofolate reductase (EC 1.5.1.3). Genes: DJ568_00860 (A0A367GUH0)
  (6S)-5,6,7,8-tetrahydrofolate + NADP(+) = 7,8-dihydrofolate + NADPH + H(+) [RHEA:15009]

Not placed at a step:
Other members. Genes: folK (DJ568_00750, A0A367GUE7)
